Organism: Pyrobaculum islandicum DSM 4184. Proteins placed by automatic annotation (unreviewed entries).

Member: 2-(3-amino-3-carboxypropyl)histidine synthase (EC 2.5.1.108). Genes: Pisl_0393 (A1RRI9)
  L-histidyl-[translation elongation factor 2] + S-adenosyl-L-methionine = 2-[(3S)-amino-3-carboxypropyl]-L-histidyl-[translation elongation factor 2] + S-methyl-5'-thioadenosine + H(+) [RHEA:36783]

Pathway: peptidyl-diphthamide biosynthesis (protein modification) in Pyrobaculum islandicum DSM 4184.
